Organism: Parashewanella curva. Proteins placed by automatic annotation (unreviewed entries).

Sub-pathway: L-tryptophan from chorismate
Step 1 of 5: anthranilate synthase (EC 4.1.3.27). Genes: D5018_03650 (A0A3L8Q397)
  chorismate + L-glutamine = anthranilate + pyruvate + L-glutamate + H(+) [RHEA:21732]
Step 2 of 5: anthranilate phosphoribosyltransferase (EC 2.4.2.18). Genes: trpD (D5018_03660, A0A3L8Q0E3)
  N-(5-phospho-beta-D-ribosyl)anthranilate + diphosphate = 5-phospho-alpha-D-ribose 1-diphosphate + anthranilate [RHEA:11768]
Step 4 of 5: indole-3-glycerol-phosphate synthase (EC 4.1.1.48); phosphoribosylanthranilate isomerase (EC 5.3.1.24). Genes: trpF (D5018_03665, A0A3L8Q0K8)
  1-(2-carboxyphenylamino)-1-deoxy-D-ribulose 5-phosphate + H(+) = (1S,2R)-1-C-(indol-3-yl)glycerol 3-phosphate + CO2 + H2O [RHEA:23476]
  N-(5-phospho-beta-D-ribosyl)anthranilate = 1-(2-carboxyphenylamino)-1-deoxy-D-ribulose 5-phosphate [RHEA:21540]
Step 5 of 5: tryptophan synthase (EC 4.2.1.20). Genes: trpB (D5018_03670, A0A3L8Q076), trpA (D5018_03675, A0A3L8Q0B6)
  (1S,2R)-1-C-(indol-3-yl)glycerol 3-phosphate + L-serine = D-glyceraldehyde 3-phosphate + L-tryptophan + H2O [RHEA:10532]

Pathway: L-tryptophan biosynthesis (amino-acid biosynthesis) in Parashewanella curva.
